Organism: Aspergillus fumigatus A1163. Proteins placed by automatic annotation (unreviewed entries).

Sub-pathway: D-glyceraldehyde 3-phosphate and glycerone phosphate from D-glucose
Step 1 of 4: hexokinase (EC 2.7.1.1); glucokinase (EC 2.7.1.2). Genes: AFUB_017510 (B0XST2)
  D-glucose + ATP = D-glucose 6-phosphate + ADP + H(+) [RHEA:17825]
  a D-hexose + ATP = a D-hexose 6-phosphate + ADP + H(+) [RHEA:22740]
  D-fructose + ATP = D-fructose 6-phosphate + ADP + H(+) [RHEA:16125]
Step 1 of 4: hexokinase (EC 2.7.1.1). Genes: AFUB_022950 (B0XVV9), AFUB_094300 (B0YD52)
  a D-hexose + ATP = a D-hexose 6-phosphate + ADP + H(+) [RHEA:22740]
  D-fructose + ATP = D-fructose 6-phosphate + ADP + H(+) [RHEA:16125]
Step 2 of 4: glucose-6-phosphate isomerase (EC 5.3.1.9). Genes: pgi (AFUB_025630, B0XS20)
  alpha-D-glucose 6-phosphate = beta-D-fructose 6-phosphate [RHEA:11816]
Step 3 of 4: 6-phosphofructokinase (EC 2.7.1.11). Genes: AFUB_101460 (B0YF38)
  beta-D-fructose 6-phosphate + ATP = beta-D-fructose 1,6-bisphosphate + ADP + H(+) [RHEA:16109]
Step 4 of 4: fructose-bisphosphate aldolase (EC 4.1.2.13). Genes: AFUB_037500 (B0XXB7), AFUB_057870 (B0Y0M8)
  beta-D-fructose 1,6-bisphosphate = D-glyceraldehyde 3-phosphate + dihydroxyacetone phosphate [RHEA:14729]

Sub-pathway: D-glyceraldehyde 3-phosphate from glycerone phosphate
Step 1 of 1: triose-phosphate isomerase (EC 5.3.1.1). Genes: AFUB_026790 (B0XSD4), AFUB_061150 (B0Y239)
  D-glyceraldehyde 3-phosphate = dihydroxyacetone phosphate [RHEA:18585]

Sub-pathway: pyruvate from D-glyceraldehyde 3-phosphate
Step 1 of 5: glyceraldehyde-3-phosphate dehydrogenase (NAD(P)(+)) (phosphorylating) (EC 1.2.1.59). Genes: AFUB_084020 (B0YAB0)
  D-glyceraldehyde 3-phosphate + phosphate + NADP(+) = (2R)-3-phospho-glyceroyl phosphate + NADPH + H(+) [RHEA:10296]
Step 1 of 5: glyceraldehyde-3-phosphate dehydrogenase (phosphorylating) (EC 1.2.1.12); glyceraldehyde-3-phosphate dehydrogenase (NAD(P)(+)) (phosphorylating) (EC 1.2.1.59). Genes: AFUB_049500 (B0Y1J3), AFUB_050490 (B0Y207)
  D-glyceraldehyde 3-phosphate + phosphate + NAD(+) = (2R)-3-phospho-glyceroyl phosphate + NADH + H(+) [RHEA:10300]
Step 3 of 5: phosphoglycerate mutase (2,3-diphosphoglycerate-dependent) (EC 5.4.2.11); phosphoglycerate mutase (2,3-diphosphoglycerate-independent) (EC 5.4.2.12). Genes: AFUB_039830 (B0XY68)
  (2R)-2-phosphoglycerate = (2R)-3-phosphoglycerate [RHEA:15901]
Step 4 of 5: phosphopyruvate hydratase (EC 4.2.1.11). Genes: AFUB_072700 (B0Y763)
  (2R)-2-phosphoglycerate = phosphoenolpyruvate + H2O [RHEA:10164]
Step 5 of 5: pyruvate kinase (EC 2.7.1.40). Genes: AFUB_073410 (B0Y7D3)
  pyruvate + ATP = phosphoenolpyruvate + ADP + H(+) [RHEA:18157]

Not placed at a step:
Other members. Genes: AFUB_031350 (B0XUL9), AFUB_032000 (B0XUZ8), AFUB_024120 (B0XWA4), AFUB_089570 (B0YCB2), AFUB_096090 (B0YDM3)

Pathway: glycolysis (carbohydrate degradation) in Aspergillus fumigatus A1163.
